Ank1
Organism: Mus musculus (translated from human by orthology)
Identifier: G5E8J2

Regulation collected from pathway and interaction resources:
- Nfasc activates Ank1 [CA1, Cui2007, HPRD, SIGNOR, Wang; PMID 7961622, 9804856]
- Ttn (Titin) acts on Ank1 [HINT, HPRD, Lit-BM-17, PhosphoPoint; PMID 12444090, 16962094]
- Chl1 (Neural cell adhesion molecule L1-like protein) activates Ank1 [SIGNOR; PMID 7961622]
- Creb1 (Cyclic AMP-responsive element-binding protein 1) activates Ank1 [SPIKE; PMID 20864035]
- Csnk1g1 (Casein kinase I isoform gamma-1) inhibits Ank1 [CA1, Cui2007, Wang; PMID 2933395]
- Nrcam (Neuronal cell adhesion molecule) activates Ank1 [CA1, Cui2007, SIGNOR, Wang; PMID 7961622]
- Ar (Androgen receptor) regulates transcription of Ank1 [HTRIdb; PMID 20610535]
- E2f4 (Transcription factor E2F4) regulates transcription of Ank1 [HTRIdb; PMID 17531812]
- Egr1 (Early growth response protein 1) regulates transcription of Ank1 [HOCOMOCO, PAZAR, DoRothEA confidence C; PMID 20690147]
- Foxp3 (Forkhead box protein P3) regulates transcription of Ank1 [HTRIdb; PMID 20554955]
- Myb induces transcription of Ank1 [GOA; PMID 25857263]
- Myod1 (Myoblast determination protein 1) induces transcription of Ank1 [Pavlidis2021, ReMap, DoRothEA confidence D; PMID 20142475]
- Nfe2 induces transcription of Ank1 [ExTRI, NTNU.Curated, ReMap, DoRothEA confidence D; PMID 22968456]
- Srf (Serum response factor) induces transcription of Ank1 [Pavlidis2021; PMID 20142475]
- Tp73 (Tumor protein p73) regulates transcription of Ank1 [HTRIdb; PMID 21245298]
- Znf263 (Zinc finger protein 263) regulates transcription of Ank1 [PAZAR, ReMap, DoRothEA confidence B; PMID 19887448]
- Binding partners, no direction known: Cd44 [HPRD, KEGG; PMID 15051494, 7505012]; Epb42 [HINT, HPRD; PMID 35655099, 35835865, 2968981]; L1cam [CA1, Cui2007, HPRD, Wang; PMID 12070130, 7961622, 11222639]; Rhag [HINT, HPRD, Lit-BM-17; PMID 12719424, 35835865]; Slc4a1 [BioGRID, HINT, HPRD; PMID 8227202, 35655099, 35835865, 6449514]; Spta1 [BioGRID, HINT; PMID 15929114, 2971657]; Sptbn2 [CA1, Cui2007, Wang; PMID 11086001, 2933395, 7621818]; Tiam1 [HPRD, KEGG; PMID 10893266]